A KEGG organism pathway
Organism: Microbulbifer hydrolyticus (Prokaryotes > Bacteria > other Gammaproteobacteria > Microbulbifer)
Genes are placed on KEGG's reference pathway by orthology. The organism may not use every step.

[Reactions]
  L-Glutamate => L-Glutamyl 5-phosphate. ATP + L-Glutamate <=> ADP + L-Glutamyl 5-phosphate (R00239, EC 2.7.2.11). Catalysed by glutamate 5-kinase: GTQ55_04075.
  L-Glutamyl 5-phosphate => L-Glutamate 5-semialdehyde. L-Glutamate 5-semialdehyde + Orthophosphate + NADP+ <=> L-Glutamyl 5-phosphate + NADPH + H+ (R03313, EC 1.2.1.41). Catalysed by glutamate-5-semialdehyde dehydrogenase: GTQ55_05130.

[Compounds on the reference map, across all species]
CoA; L-Glutamate; Malonyl-CoA; L-Proline; Pantetheine; Pantetheine 4'-phosphate; L-Glutamate 5-semialdehyde; L-Glutamyl 5-phosphate; (S)-1-Pyrroline-5-carboxylate; Thienamycin; (5R)-Carbapen-2-em-3-carboxylate; Epithienamycin E; (2S,5S)-trans-Carboxymethylproline; (3S,5S)-Carbapenam-3-carboxylic acid; 8-Dehydroxythienamycin; Northienamycin; PS-5; OA-6129 B1; OA-6129 B2; N-Acetylthienamycin; Epithienamycin F; OA-6129 A; OA-6129 C; MM 4550; Deacetylepithienamycin F; C20818; C20819; 2,3-Dihydrothienamycin; C20821; C20822; C20823; (2R,3R,5R)-2-(S-Pantetheinyl)-carbapenam-3-carboxylate; (2R,3R,5S,6R)-6-(Methyl)-2-(S-pantetheinyl)-carbapenam-3-carboxylate; (2R,3R,5S,6R)-6-(Ethyl)-2-(S-pantetheinyl)-carbapenam-3-carboxylate; C23073

The pathway described above: Carbapenem biosynthesis - Microbulbifer hydrolyticus
KEGG pathway mhyd00332
Class: Metabolism > Biosynthesis of other secondary metabolites

Carbapenems are broad-spectrum beta-lactam antibiotics, which are often considered as the antibiotics of last resort. A naturally occurring carbapenem, thienamycin, was first discovered in Streptomyces cattleya. This diagram shows how a simple carbapenem, carbapenem-3-carboxylate, is synthesized from malonyl-CoA and pyrroline-5-carboxylate. For structurally complex carbapenems, such as thienamycin, olivanic acid, epi-thienamycin and carbapenems of the OA-6129 group, uncertainty remains about the mechanism and timing for the inversion of the C-5 carbapenam bridgehead, the desaturation of the C-2/C-3 bond and the attachment of the C-2 and C-6 side chains.

[Related pathways]
  Arginine and proline metabolism
